Inositol phosphate metabolism in Arabidopsis lyrata subsp. lyrata
Subsystem of Path2Models BMID000000141464, a genome-scale metabolic model of Arabidopsis lyrata subsp. lyrata. It holds 27 reactions and 60 genes.
The model assigns no subsystems; reactions are grouped by the KEGG pathway of their KEGG reaction, so a group may be only a fragment of its pathway. Arrows are two-way because the pipeline did not curate directions.

1. D-glyceraldehyde-3-phosphate aldose-ketose-isomerase (MNXR5115_i), EC 5.3.1.1
   glycerone phosphate <=> D-glyceraldehyde 3-phosphate  (intracellular)
   Genes: LOC9314604 or LOC9314102

2. myo-Inositol:oxygen oxidoreductase (MNXR3107_i), EC 1.13.99.1
   H(+) + H2O + D-glucopyranuronate <=> myo-inositol + dioxygen  (intracellular)
   Genes: LOC9300549 or LOC9326124 or LOC9320036 or LOC9303646

3. 1D-myo-Inositol 4-phosphate phosphohydrolase (MNXR3547_i), EC 3.1.3.25
   H2O + 1D-myo-inositol 4-phosphate(2-) <=> myo-inositol + phosphate  (intracellular)
   Genes: LOC9320409 or LOC9327188

4. 1D-myo-Inositol 3-phosphate phosphohydrolase (MNXR3546_i), EC 3.1.3.25
   H2O + 1D-myo-inositol 3-phosphate(2-) <=> myo-inositol + phosphate  (intracellular)
   Genes: LOC9320409 or LOC9327188

5. 1D-myo-Inositol 1-phosphate phosphohydrolase (MNXR3542_i), EC 3.1.3.25
   H2O + 1D-myo-inositol 1-phosphate(2-) <=> myo-inositol + phosphate  (intracellular)
   Genes: LOC9320409 or LOC9327188

6. CDP-diacylglycerol:myo-inositol 3-phosphatidyltransferase (MNXR8432_i), EC 2.7.8.11
   H(+) + CMP + a 1-phosphatidyl-1D-myo-inositol <=> myo-inositol + a CDP-diacylglycerol  (intracellular)
   Genes: LOC9324708

7. Phosphatidylinositol-3,4,5-trisphosphate 3-phosphohydrolase (MNXR48905_i), EC 3.1.3.67, 3.1.3.86
   H2O + 1-phosphatidyl-1D-myo-inositol 3,4,5-trisphosphate <=> 1-phosphatidyl-1D-myo-inositol 3,4-bisphosphate + phosphate  (intracellular)
   Genes: LOC9304793 or LOC9319248 or LOC9312085

8. ATP:1-phosphatidyl-1D-myo-inositol-4-phosphate 5-phosphotransferase (MNXR16287_i), EC 2.7.1.154, 2.7.1.68
   H(+) + 1-phosphatidyl-1D-myo-inositol 3,4-bisphosphate + ADP <=> 1-phosphatidyl-1D-myo-inositol 4-phosphate + ATP  (intracellular)
   Genes: LOC9328126 or LOC9316856 or LOC9325905 or LOC9329267 or LOC9324184 or LOC9323763 or LOC9320829 or LOC9308974 or LOC9314190 or LOC9318630 or LOC9315982

9. ATP:1-Phosphatidyl-1D-myo-inositol 4-phosphotransferase (MNXR8275_i), EC 2.7.1.67
   H(+) + 1-phosphatidyl-1D-myo-inositol 4-phosphate + ADP <=> ATP + a 1-phosphatidyl-1D-myo-inositol  (intracellular)
   Genes: LOC9315361 or LOC9327554 or LOC9309464 or LOC9302663

10. 1-Phosphatidyl-D-myo-inositol inositolphosphohydrolase (MNXR15313_i), EC 3.1.4.3, 4.6.1.13
   H2O + a 1-phosphatidyl-1D-myo-inositol <=> 1,2-diacyl-sn-glycerol + 1D-myo-inositol 1-phosphate(2-)  (intracellular)
   Genes: LOC9320457 or LOC9320458 or LOC9316909 or LOC9313689 or LOC9328451 or LOC9318364

11. 1-Phosphatidyl-1D-myo-inositol-4,5-bisphosphate inositoltrisphosphohydrolase (MNXR54751_i), EC 3.1.4.11
   H2O + 1-phosphatidyl-1D-myo-inositol 3,4-bisphosphate <=> H(+) + 1D-myo-inositol 1,4,5-trisphosphate + 1,2-diacyl-sn-glycerol  (intracellular)
   Genes: LOC9314121 or LOC9302878 or LOC9300662 or LOC9302360 or LOC9320748 or LOC9302359 or LOC9315913

12. ATP:1D-myo-inositol-1,4,5-trisphosphate 6-phosphotransferase (MNXR3535_i), EC 2.7.1.151
   H(+) + 1D-myo-inositol 1,4,5,6-tetrakisphosphate(8-) + ADP <=> 1D-myo-inositol 1,4,5-trisphosphate + ATP  (intracellular)
   Genes: LOC9309375 or LOC9302527

13. ATP:1-phosphatidyl-1D-myo-inositol 3-phosphotransferase (MNXR57086_i), EC 2.7.1.137
   H(+) + 1-phosphatidyl-1D-myo-inositol 5-phosphate(3-) + ADP <=> ATP + a 1-phosphatidyl-1D-myo-inositol  (intracellular)
   Genes: LOC9322680

14. 1-Phosphatidyl-1D-myo-inositol 3-phosphate 3-phosphohydrolase (MNXR37346_i), EC 3.1.3.-, 3.1.3.64
   H2O + 1-phosphatidyl-1D-myo-inositol 5-phosphate(3-) <=> a 1-phosphatidyl-1D-myo-inositol + phosphate  (intracellular)
   Genes: LOC9322680

15. Phosphatidyl-myo-inositol-4,5-bisphosphate 4-phosphohydrolase (MNXR16956_i), EC 3.1.3.36, 3.1.3.64
   H2O + 1-phosphatidyl-1D-myo-inositol 3,4-bisphosphate <=> 1-phosphatidyl-1D-myo-inositol 4-phosphate + phosphate  (intracellular)
   Genes: LOC9328126 or LOC9316856 or LOC9325905 or LOC9329267 or LOC9324184 or LOC9323763 or LOC9320829 or LOC9308974 or LOC9314190 or LOC9318630 or LOC9315982

16. ATP:1D-myo-inositol-1,3,4-trisphosphate 5-phosphotransferase (MNXR12860_i), EC 2.7.1.134, 2.7.1.159
   H(+) + 1D-myo-inositol 1,3,4,5-tetrakisphosphate(8-) + ADP <=> ATP + 1D-myo-inositol 1,3,4-trisphosphate(6-)  (intracellular)
   Genes: LOC9309859 or LOC9310588 or LOC9303232

17. ATP:1D-myo-inositol-1,3,4-trisphosphate 6-phosphotransferase (MNXR3531_i), EC 2.7.1.127, 2.7.1.134, 2.7.1.159
   H(+) + ADP + myo-inositol 1,3,4,6-tetrakisphosphate(8-) <=> ATP + 1D-myo-inositol 1,3,4-trisphosphate(6-)  (intracellular)
   Genes: LOC9309859 or LOC9310588 or LOC9303232

18. D-myo-Inositol 1,3,4-trisphosphate 1-phosphohydrolase (MNXR55711_i), EC 3.1.3.57
   H2O + 1D-myo-inositol 1,3,4-trisphosphate(6-) <=> D-myo-inositol (3,4)-bisphosphate + phosphate  (intracellular)
   Genes: LOC9309460 or LOC9302658 or LOC9300956 or LOC9300957

19. D-myo-Inositol-1,4-bisphosphate 1-phosphohydrolase (MNXR3539_i), EC 3.1.3.57
   1D-myo-inositol 1,4-bisphosphate(4-) + H2O <=> 1D-myo-inositol 4-phosphate(2-) + phosphate  (intracellular)
   Genes: LOC9309460 or LOC9302658 or LOC9300956 or LOC9300957

20. 1D-myo-inositol-3-phosphate lyase (isomerizing) (MNXR60386_i), EC 5.5.1.4
   beta-D-glucose 6-phosphate(2-) <=> 1D-myo-inositol 3-phosphate(2-)  (intracellular)
   Genes: LOC9307478 or LOC9314671 or LOC9302957

21. ATP:1D-myo-inositol 1,3,4,5,6-pentakisphosphate 2-phosphotransferase (MNXR33986_i), EC 2.7.1.158
   H(+) + 1D-myo-inositol hexakisphosphate + ADP <=> ATP + myo-inositol 1,3,4,5,6-pentakisphosphate(10-)  (intracellular)
   Genes: LOC9326556 or LOC9299810

22. ATP:1D-myo-inositol-1,4,5-trisphosphate 6-phosphotransferase (MNXR33787_i), EC 2.7.1.134, 2.7.1.151
   H(+) + ADP + myo-inositol 1,3,4,5,6-pentakisphosphate(10-) <=> 1D-myo-inositol 1,4,5,6-tetrakisphosphate(8-) + ATP  (intracellular)
   Genes: LOC9309375 or LOC9302527

23. ATP:1D-myo-inositol-1,3,4,6-tetrakisphosphate 5-phosphotransferase (MNXR33790_i), EC 2.7.1.140
   H(+) + ADP + myo-inositol 1,3,4,5,6-pentakisphosphate(10-) <=> ATP + myo-inositol 1,3,4,6-tetrakisphosphate(8-)  (intracellular)
   Genes: LOC9309375 or LOC9302527

24. ATP:1D-myo-inositol-3,4,5,6-tetrakisphosphate 1-phosphotransferase (MNXR33978_i), EC 2.7.1.134, 2.7.1.151
   H(+) + ADP + myo-inositol 1,3,4,5,6-pentakisphosphate(10-) <=> 1D-myo-inositol 3,4,5,6-tetrakisphosphate(8-) + ATP  (intracellular)
   Genes: LOC9309859 or LOC9310588 or LOC9303232

25. ATP:1-phosphatidyl-1D-myo-inositol-3-phosphate 5-phosphotransferase (MNXR56703_i), EC 2.7.1.150
   H(+) + ADP + 1-phosphatidyl-1D-myo-inositol 3,5-bisphosphate <=> ATP + 1-phosphatidyl-1D-myo-inositol 5-phosphate(3-)  (intracellular)
   Genes: LOC9329881 or LOC9321096 or LOC9303264 or LOC9324876

26. 3-Oxopropanoate:NAD+ oxidoreductase (decarboxylating, CoA-acetylating) (MNXR3607_i), EC 1.2.1.-, 1.2.1.18, 1.2.1.27
   CoA + 3-oxopropanoate + NAD(+) <=> NADH(2-) + CO(2) + acetyl-CoA(4-)  (intracellular)
   Genes: LOC9319892

27. 3-Oxopropanoate:NADP+ oxidoreductase (decarboxylating, CoA-acetylating) (MNXR5704_i), EC 1.2.1.-, 1.2.1.18
   CO(2) + acetyl-CoA(4-) + NADPH <=> CoA + 3-oxopropanoate + NADP(+)  (intracellular)
   Genes: LOC9319892

Genes: LOC9314604, LOC9314102, LOC9300549, LOC9326124, LOC9320036, LOC9303646, LOC9319892, LOC9309375, LOC9302527, LOC9304793, LOC9319248, LOC9312085, LOC9309859, LOC9310588, LOC9303232, LOC9309460, LOC9302658, LOC9300956, LOC9300957, LOC9307478, LOC9314671, LOC9302957, LOC9320409, LOC9327188, LOC9315361, LOC9327554, LOC9309464, LOC9302663, LOC9320457, LOC9320458, LOC9316909, LOC9313689, LOC9328451, LOC9318364, LOC9328126, LOC9316856, LOC9325905, LOC9329267, LOC9324184, LOC9323763, LOC9320829, LOC9308974, LOC9314190, LOC9318630, LOC9315982, LOC9322680, LOC9314121, LOC9302878, LOC9300662, LOC9302360, LOC9320748, LOC9302359, LOC9315913, LOC9326556, LOC9299810, LOC9329881, LOC9321096, LOC9303264, LOC9324876, LOC9324708